Protein lipoylation via exogenous pathway in Planococcus citreus

Class: Protein modification. Proteins placed by automatic annotation (unreviewed entries).

Sub-pathway: protein N(6)-(lipoyl)lysine from lipoate
Step 1 of 2: lipoate--protein ligase (EC 6.3.1.20). Genes: DFR62_2963 (A0A497YFX6)
  L-lysyl-[lipoyl-carrier protein] + (R)-lipoate + ATP = N(6)-[(R)-lipoyl]-L-lysyl-[lipoyl-carrier protein] + AMP + diphosphate + H(+) [RHEA:49288]
